A KEGG organism pathway
Organism: Lacipirellula limnantheis (Prokaryotes > Bacteria > Planctomycetota > Lacipirellula)
Derived from the reference map by orthology, which does not show that the pathway is active here.

[Genes]
pnp (I41_35350): Polyribonucleotide nucleotidyltransferase [K00962; EC 2.7.7.8]
ruvC (I41_45710): Crossover junction endodeoxyribonuclease RuvC [K01159; EC 3.1.21.10]
dnaC (I41_13280): Replicative DNA helicase [K02314; EC 5.6.2.3]
dnaG_2 (I41_18440): DNA primase [K02316; EC 2.7.7.101]
polA (I41_31700): DNA polymerase I [K02335; EC 2.7.7.7]
dnaE (I41_03000): DNA polymerase III subunit alpha [K02337; EC 2.7.7.7]
dnaN (I41_00020): DNA polymerase III subunit beta [K02338; EC 2.7.7.7]
I41_41090: DNA polymerase III subunit delta [K02340; EC 2.7.7.7]
dnaX_1 (I41_09620): DNA polymerase III subunit tau [K02341; EC 2.7.7.7]
polC (I41_04660): DNA polymerase III PolC-type [K02342; EC 2.7.7.7]
dnaX_2 (I41_11350): DNA polymerase III subunit tau [K02343; EC 2.7.7.7]
ssb (I41_13300): single-strand DNA-binding protein [K03111]
ruvB_2 (I41_45750): Holliday junction ATP-dependent DNA helicase RuvB [K03551; EC 5.6.2.4]
recA (I41_40200): recombination protein RecA [K03553]
recQ_1 (I41_00600): ATP-dependent DNA helicase RecQ [K03654; EC 5.6.2.4]
recG (I41_11810): ATP-dependent DNA helicase RecG [K03655; EC 5.6.2.4]
pcrA_2 (I41_22760): ATP-dependent DNA helicase PcrA [K03657; EC 5.6.2.4]
priA (I41_11780): Primosomal protein N' [K04066; EC 5.6.2.4]
addA (I41_33280): ATP-dependent helicase/nuclease subunit A [K16898; EC 5.6.2.4, 3.1.-.-]

This pathway is Homologous recombination - Lacipirellula limnantheis.
KEGG pathway llh03440
Class: Genetic Information Processing > Replication and repair
